Pyridoxal 5'-phosphate salvage in Microbacter margulisiae

Class: Cofactor metabolism. Proteins placed by automatic annotation (unreviewed entries).

Sub-pathway: pyridoxal 5'-phosphate from pyridoxine 5'-phosphate
Step 1 of 1: pyridoxal 5'-phosphate synthase (EC 1.4.3.5). Genes: pdxH (FHX64_001087, A0A7W5DQY2)
  pyridoxine 5'-phosphate + O2 = pyridoxal 5'-phosphate + H2O2 [RHEA:15149]
  pyridoxamine 5'-phosphate + O2 + H2O = pyridoxal 5'-phosphate + H2O2 + NH4(+) [RHEA:15817]
